2-deoxy-D-ribose 1-phosphate degradation in Christiangramia echinicola

Class: Carbohydrate degradation. Proteins placed by automatic annotation (unreviewed entries).

Sub-pathway: D-glyceraldehyde 3-phosphate and acetaldehyde from 2-deoxy-alpha-D-ribose 1-phosphate
Step 2 of 2: deoxyribose-phosphate aldolase (EC 4.1.2.4). Genes: deoC (SAMN04488552_1797, A0A1H1NQI2)
  2-deoxy-D-ribose 5-phosphate = D-glyceraldehyde 3-phosphate + acetaldehyde [RHEA:12821]
